Pyruvate metabolism in Acetobacter senegalensis 108B
Subsystem of EMBL GEMs Acetobacter senegalensis 108B, a genome-scale metabolic model of Acetobacter senegalensis 108B. It holds 12 reactions and 15 genes.
The model file names no subsystems; reactions are grouped by the subsystem or pathway that their identifiers have in BiGG, VMH, KEGG or MetaCyc, so a group may be only a fragment of its pathway.

1. Acetate kinase (ACKr), EC 2.7.2.15
   Acetate + ATP <=> Acetyl phosphate + ADP  (cytosol)
   Genes: ASN_RS09985

2. Phosphotransacetylase (PTAr), EC 2.3.1.8
   Acetyl-CoA + Phosphate <=> Acetyl phosphate + CoA  (cytosol)
   Genes: ASN_RS11535

3. Acetyl-CoA synthetase (ACS), EC 6.2.1.1
   Acetate + ATP + CoA => Acetyl-CoA + AMP + Diphosphate  (cytosol)
   Genes: acs or acs

4. Succinyl-CoA:acetate CoA transferase (SUCOAACTr), EC 2.8.3.18
   Acetate + Succinyl-CoA <=> Acetyl-CoA + Succinate  (cytosol)
   Genes: ASN_RS17745

5. Aldose reductase (acetol) (ALR3)
   Acetol + H+ + NADPH => (S)-Propane-1,2-diol + NADP+  (cytosol)

6. (S)-Malate:(acceptor) oxidoreductase (DMALRED), EC 1.1.5.4
   FAD + L-Malate => FADH2 + Oxaloacetate  (cytosol)
   Genes: ASN_RS17310

7. D-Lactaldehyde NAD+ oxidoreductase (glutathione-formylating) (LALDO)
   Reduced glutathione + D-Lactaldehyde + NAD+ <=> H+ + (R)-S-Lactoylglutathione + NADH  (cytosol)
   Genes: ASN_RS05545

8. D-lactate dehydrogenase (LDH_D), EC 1.1.1.28
   D-Lactate + NAD+ <=> H+ + NADH + Pyruvate  (cytosol)
   Genes: dld

9. Pyruvate flavodoxin oxidoreductase (PFOR), EC 1.2.7.-, 1.2.7.1
   CoA + H+ + Pyruvate + Flavodoxin (oxidized) - obsolete => Acetyl-CoA + CO2 + Flavodoxin (reduced) - obsolete  (cytosol)
   Genes: (ASN_RS06755 and ASN_RS15615) or (ASN_RS06755 and ygfZ)

10. Pyruvate synthase (POR5)
   CoA + 2 Flavodoxin semi oxidized + Pyruvate => Acetyl-CoA + CO2 + 2 Flavodoxin reduced + H+  (cytosol)
   Genes: nifJ

11. Alcohol dehydrogenase  reverse rxn  acetaldehyde   ethanol (ALCD2ir), EC 1.1.1.71
   Acetaldehyde + H+ + NADH => Ethanol + NAD+  (cytosol)
   Genes: adhP or acuI

12. Alcohol dehydrogenase (ethanol) (ALCD2x), EC 1.1.1.71
   Ethanol + NAD+ <=> Acetaldehyde + H+ + NADH  (cytosol)
   Genes: ASN_RS10515 or adhP or acuI or ASN_RS06315

Genes: ASN_RS09985, acs, adhP, acuI, ASN_RS10515, ASN_RS06315, ASN_RS17310, ASN_RS05545, dld, ASN_RS06755, ASN_RS15615, ygfZ, nifJ, ASN_RS11535, ASN_RS17745